# Galactose metabolism - Natrinema zhouii
KEGG pathway nay00052
Organism: Natrinema zhouii (Prokaryotes > Archaea > Methanobacteriota > Natrinema)
Derived from the reference map by orthology, which does not show that the pathway is active here.
Class: Metabolism > Carbohydrate metabolism

Reactions
- UDP-alpha-D-galactose <=> UDP-glucose. UDP-glucose <=> UDP-alpha-D-galactose (R00291, EC 5.1.3.2). Catalysed by UDP-glucose 4-epimerase: HYG81_02035, HYG81_03515, HYG81_05495.
- D-Galactonate => 2-Dehydro-3-deoxy-D-galactonate. D-Galactonate <=> 2-Dehydro-3-deoxy-D-galactonate + H2O (R03033, EC 4.2.1.140, 4.2.1.6). Catalysed by galactonate dehydratase: dgoD (HYG81_08125); gluconate/galactonate dehydratase: HYG81_23400, HYG81_24285, HYG81_01505, HYG81_02195.
- Lactose => alpha-D-Glucose + D-Galactose. Lactose + H2O <=> alpha-D-Glucose + D-Galactose (R01678, EC 3.2.1.23). Catalysed by beta-galactosidase: HYG81_17960.
- alpha-D-Glucose <=> alpha-D-Glucose 6-phosphate. ATP + alpha-D-Glucose <=> ADP + alpha-D-Glucose 6-phosphate (R01786, EC 2.7.1.2). Catalysed by glucokinase: HYG81_07400.
- Galactan => D-Galactose. Galactan + H2O <=> D-Galactose + Galactan (R01105, EC 3.2.1.23). Catalysed by beta-galactosidase: HYG81_17960.
- D-Glucose 1-phosphate <=> alpha-D-Glucose 6-phosphate (R00959, EC 5.4.2.2). Catalysed by phosphomannomutase / phosphoglucomutase: glmM (HYG81_10205).
